# D-Amino acid metabolism - Nitratireductor kimnyeongensis
KEGG pathway nki00470
Organism: Nitratireductor kimnyeongensis (Prokaryotes > Bacteria > Alphaproteobacteria > Nitratireductor)
Genes are placed on KEGG's reference pathway by orthology. The organism may not use every step.
Only part of this genome's gene assignments is listed here.
Class: Metabolism > Metabolism of other amino acids

## Reactions
* L-Alanine <=> D-Alanine (R00401, EC 5.1.1.1). Catalysed by alanine racemase: alr (KW403_15205).
* D-Alanine => D-Alanyl-D-alanine. ATP + 2 D-Alanine <=> ADP + Orthophosphate + D-Alanyl-D-alanine (R01150, EC 6.3.2.4). Catalysed by D-alanine-D-alanine ligase: KW403_01800.
* D-Glutamine => D-Glutamate. D-Glutamine + H2O <=> D-Glutamate + Ammonia (R01579, EC 3.5.1.2). Catalysed by phosphoribosylformylglycinamidine synthase subunit PurQ / glutaminase: purQ (KW403_16325).
* D-Glutamate => UDP-N-acetylmuramoyl-L-alanyl-D-glutamate. ATP + UDP-N-acetylmuramoyl-L-alanine + D-Glutamate <=> ADP + Orthophosphate + UDP-N-acetylmuramoyl-L-alanyl-D-glutamate (R02783, EC 6.3.2.9). Catalysed by UDP-N-acetylmuramoylalanine--D-glutamate ligase: murD (KW403_01825).
* L-Glutamate <=> D-Glutamate (R00260, EC 5.1.1.3). Catalysed by glutamate racemase: murI (KW403_16245).
* LL-2,6-Diaminoheptanedioate <=> meso-2,6-Diaminoheptanedioate (R02735, EC 5.1.1.7). Catalysed by diaminopimelate epimerase: dapF (KW403_05675).
* meso-2,6-Diaminoheptanedioate => L-Lysine. meso-2,6-Diaminoheptanedioate <=> L-Lysine + CO2 (R00451, EC 4.1.1.20). Catalysed by diaminopimelate decarboxylase: lysA (KW403_05045).
